ecModel_batch_improved (Yeast-Species-GEMs, ec_Naumovozyma_castellii_GEM): genome-scale metabolic model of Naumovozyma castellii
The Consensus Genome-Scale Metabolic Model of Yeast

The model has 6643 reactions, 3231 metabolites and 966 genes. Metabolites by compartment: cytoplasm 1240, mitochondrion 299, endoplasmic reticulum membrane 284, extracellular 262, cell envelope 177, lipid particle 170, mitochondrial membrane 145, endoplasmic reticulum 142, peroxisome 128, Golgi membrane 95, nucleus 87, vacuolar membrane 86, Golgi 61, vacuole 55.

Subsystems (reactions, genes):
- Reactions with no subsystem: 3468, 634
- Glycerophospholipid metabolism: 973, 40
- Biosynthesis of secondary metabolites: 928, 273
- Exchange and demand reactions: 495, 0
- Biosynthesis of antibiotics: 480, 199
- Glycerolipid metabolism: 478, 27
- Biosynthesis of amino acids: 284, 111
- Carbon metabolism: 239, 98
- Phosphatidylinositol signaling system: 214, 18
- Inositol phosphate metabolism: 185, 18
- Fatty acid metabolism: 141, 19
- Steroid biosynthesis: 138, 26
- 2-Oxocarboxylic acid metabolism: 136, 35
- Gluconeogenesis: 132, 54
- Glycolysis: 132, 54
- Fatty acid degradation: 132, 15
- Peroxisome: 125, 20
- Purine metabolism: 115, 51
- Biosynthesis of unsaturated fatty acids: 92, 11
- Pyrimidine metabolism: 88, 31
- Glycine, serine and threonine metabolism: 85, 37
- Terpenoid backbone biosynthesis: 84, 14
- Pyruvate metabolism: 74, 52
- Glyoxylate and dicarboxylate metabolism: 74, 28
- Cysteine and methionine metabolism: 73, 32
- Citrate cycle (TCA cycle): 72, 32
- Tyrosine metabolism: 65, 16
- Phenylalanine, tyrosine and tryptophan biosynthesis: 61, 19
- Valine, leucine and isoleucine degradation: 59, 18
- Glutathione metabolism: 57, 24
- Fatty acid biosynthesis: 55, 8
- Fatty acid elongation: 54, 8
- One carbon pool by folate: 48, 19
- Valine, leucine and isoleucine biosynthesis: 46, 13
- Pentose phosphate pathway: 45, 22
- Amino sugar and nucleotide sugar metabolism: 43, 24
- Pantothenate and CoA biosynthesis: 42, 22
- Aminoacyl-tRNA biosynthesis: 40, 38
- Starch and sucrose metabolism: 40, 28
- Nicotinate and nicotinamide metabolism: 39, 23
- Propanoate metabolism: 38, 33
- Alanine, aspartate and glutamate metabolism: 37, 23
- Arginine biosynthesis: 36, 16
- Phenylalanine metabolism: 36, 13
- MAPK signaling pathway - yeast: 36, 23
- Fructose and mannose metabolism: 35, 18
- Tryptophan metabolism: 35, 17
- Arginine and proline metabolism: 34, 17
- Lysine biosynthesis: 33, 15
- Galactose metabolism: 29, 15
- Autophagy - yeast: 28, 9
- Endocytosis: 24, 2
- beta-Alanine metabolism: 23, 15
- Sphingolipid metabolism: 22, 13
- Butanoate metabolism: 21, 9
- Sulfur metabolism: 19, 30
- Lysine degradation: 19, 13
- Histidine metabolism: 19, 12
- Ubiquinone and other terpenoid-quinone biosynthesis: 19, 11
- Phosphonate and phosphinate metabolism: 17, 3
- Pentose and glucuronate interconversions: 16, 20
- Mitophagy - yeast: 16, 1
- AGE-RAGE signaling pathway in diabetic complications: 16, 1
- Selenocompound metabolism: 15, 10
- Oxidative phosphorylation: 15, 47
- Glycosylphosphatidylinositol (GPI)-anchor biosynthesis: 14, 9
- Folate biosynthesis: 13, 8
- Porphyrin and chlorophyll metabolism: 13, 12
- C5-Branched dibasic acid metabolism: 11, 4
- Longevity regulating pathway - multiple species: 10, 9
- Thiamine metabolism: 10, 6
- Phagosome: 10, 13
- ABC transporters: 10, 2
- Riboflavin metabolism: 8, 8
- RNA degradation: 8, 4
- Biotin metabolism: 7, 4
- Synthesis and degradation of ketone bodies: 6, 2
- Meiosis - yeast: 5, 15
- Vitamin B6 metabolism: 4, 3
- Nitrogen metabolism: 4, 4
- Monobactam biosynthesis: 3, 3
- N-Glycan biosynthesis: 3, 3
- Taurine and hypotaurine metabolism: 3, 3
- Atrazine degradation: 2, 1
- Various types of N-glycan biosynthesis: 2, 8
- Other types of O-glycan biosynthesis: 2, 12
- Carbapenem biosynthesis: 2, 3
- Sesquiterpenoid and triterpenoid biosynthesis: 2, 1
- Mannose type O-glycan biosynthesis: 1, 5
- Sulfur relay system: 1, 2

Biomass reaction biomass pseudoreaction: 55.3 ATP + 55.3 H2O + lipid + protein + carbohydrate + RNA + DNA + cofactor + ion => 55.3 ADP + biomass + 55.3 H+ + 55.3 phosphate